Organism: Schrenkiella parvula
Source: MapMan bin assignment (PLAZA 5.0)

Genes assigned to this bin (12):
Sp4g03870, Sp7g21500, Sp3g33850, Sp4g03900, Sp7g21520, Sp6g16050, Sp7g26390, Sp4g03940, Sp7g26400, Sp3g33870, Sp7g06030, Sp7g21510

MapMan bin: Amino acid metabolism > degradation > aromatic amino acid > tyrosine > tyrosine aminotransferase (TAT)
Identifier: 4.2.8.4.1
Parent bin: Amino acid metabolism > degradation > aromatic amino acid > tyrosine
